Protoheme biosynthesis in Chryseobacterium panacisoli

Class: Porphyrin-containing compound metabolism. Proteins placed by automatic annotation (unreviewed entries).

Sub-pathway: protoheme from protoporphyrin-IX
Step 1 of 1: protoporphyrin ferrochelatase (EC 4.98.1.1); coproporphyrin ferrochelatase (EC 4.99.1.9). Genes: hemH (FW781_08485, A0A5D9A0I9)
  heme b + 2 H(+) = protoporphyrin IX + Fe(2+) [RHEA:22584]
  Fe-coproporphyrin III + 2 H(+) = coproporphyrin III + Fe(2+) [RHEA:49572]
